4-aminobutanoate degradation IV

Organism: Musa acuminata
Source: BananaCyc enzyme list, placed on PMN pathways by enzyme name (computationally predicted pathway/genome database)

Reactions in order:
1. 4-aminobutanoate + pyruvate => succinate semialdehyde + L-alanine (EC 2.6.1.96; RXN-6902)
   enzyme: gamma aminobutyrate transaminase, encoded by MA05_G00320
2. succinate semialdehyde + H2O + NAD+ => succinate + NADH + 2 H+ (EC 1.2.1.24; SUCCINATE-SEMIALDEHYDE-DEHYDROGENASE-RXN)
   enzyme: succinate semialdehyde dehydrogenase (NAD+), encoded by MA05_G29200, MA00_G04150

Genes (3): MA05_G00320, MA05_G29200, MA00_G04150

Identifier: PWY-6473
Synonyms: GABA metabolism during fruit ripening; 4-aminobutyrate degradation IV; 4-aminobutanoic acid degradation IV
Pathway class: 4-Aminobutanoate Degradation
Evidence in the reference record: computational

Summary (from the reference record of this pathway):
General background: 4-aminobutyrate (syn. γ-aminobutyrate - GABA), a non-protein amino acid represents an important component of the free amino acid pool in plants [PMID 10529826]. It has been demonstrated that GABA is involved in many physiological incidents in plants such as stress protection, contribution to C:N balance, regulation of cytosolic pH, defense against pathogens, and a role of osmoregulation in the cell (for comprehensive review see [PMID 15003233]. In addition a new role has been attributed to GABA, the role of a signaling compound involved in plant glutamate regulation [PMID 14624837] [PMID 15003233]. About the pathway: The degradation of γ:-aminobutyrate (also referred to as GABA shunt) comprises basically three enzymatic steps, a decarboyxlation step from glutamate (compare L-glutamate degradation IV), a transamination step that converts GABA into succinic semialdehyde followed by a dehydrogenase that forms succinate. Succinate than may enter the TCA cycle II (plants and fungi) which is a central component of carbohydrate metabolism. The following enzyme, succinic semialdehyde dehydrogenase (SSADH) can catalyze the turnover of the semialdehyde to succinate either using NAD or NADP as cofactors. So far only the NAD-dependent succinic semialdehyde dehydrogenase has been identified and characterized in <Arabidopsis thaliana [PMID 12740438] [PMID 10517851]. Arabiodpsis mutants deficient in SSADH are characterized by the accumulation of reactive oxygen intermediates (ROI) that causes necrotic lesions and dwarfism. Moreover these plants accumulate γ-hydroxybutyrate a side product which may be the reason for observed aberrant phenotypes indicating a possible relationship between GABA shunt and the occurrence of ROI [PMID 15642352]. About This Pathway 4-aminobutanoate is a neurotransmitter inhibitor and is known to lower the blood pressure in humans [PMID 12627188]. The foods containing 4-aminobutanoate or GABA receives a lot of attention due to their known human health benefits. Wheat germ, wine and chocolate are some of the food products containing 4-aminobutanoate. Several plants synthesize GABA under stress conditions such as anaerobic conditions, low pH, low or high temperatures, darkness, and mechanical manipulation. GABA in plants provides protection against oxidative stress, and is also involved in pollen growth and development. Solanum lycopersicum plants have relatively higher levels of GABA [PMID 17955994], the molecular mechanism underlying GABA accumulation and catabolism is only now being revealed with several enzymes in this pathways being cloned and characterized [PMID 18713763]. It is currently assumed that the main GABA transaminase in plants utilizes pyruvate rather than 2-ketoglutarate. In Arabidopsis thaliana, only the AT3G22200-LER gene, which encodes a pyruvate-dependent transminase (GABA-TP), have been isolated. In an in vitro study, recombinant Arabidopsis GABA-TP used pyruvate and glyoxylate but not 2;-ketoglutarate as an amine acceptor. The GABA contents in flowers of an Arabidopsis GABA-TP-disrupted mutant were 100-fold higher than those measured in wild-type plants [PMID 12859897]. Transaminase activity has also been studied in soybean seeds, rice roots, tobacco leaves, radish mature leaves, tomato leaves and potato tubers, and in all of these cases, pyruvate-dependent activities were 1.2-19 times higher than 2-ketoglutarate-dependent activities [PMID 16658005, 16663565]. The dehydrogenases studied from plants so far appear to prefer NAD [PMID 18713763].
